Organism: Solanum lycopersicum
Source: MapMan bin assignment (MapMan store resource 539)

Fatty CoA reductase (6):
LOC101255165, LOC101249557, Solyc01g104200, Solyc11g067170, Solyc11g067190, LOC101250126

Wax ester synthase diacylglycerol acyltransferase (4):
Solyc03g083380, LOC101263851, LOC101267920, Solyc01g095960

MapMan bin: Cell wall organisation > cutin and suberin > cuticular lipid formation > acyl-reduction pathway
Identifier: 21.9.1.6
Parent bin: Cell wall organisation > cutin and suberin > cuticular lipid formation
Child terms with annotated genes: Cell wall organisation > cutin and suberin > cuticular lipid formation > acyl-reduction pathway > fatty acyl CoA reductase (6); Cell wall organisation > cutin and suberin > cuticular lipid formation > acyl-reduction pathway > wax ester synthase and diacylglycerol acyltransferase (WSD) (4)
